Organism: Enterococcus plantarum. Proteins placed by automatic annotation (unreviewed entries).

Sub-pathway: (S)-tetrahydrodipicolinate from L-aspartate
Step 1 of 4: aspartate kinase (EC 2.7.2.4). Genes: CI088_01000 (A0A2W3ZDP2)
  L-aspartate + ATP = 4-phospho-L-aspartate + ADP [RHEA:23776]
Step 2 of 4: aspartate-semialdehyde dehydrogenase (EC 1.2.1.11). Genes: asd (CI088_05695, A0A2W3ZFD8)
  L-aspartate 4-semialdehyde + phosphate + NADP(+) = 4-phospho-L-aspartate + NADPH + H(+) [RHEA:24284]
Step 3 of 4: 4-hydroxy-tetrahydrodipicolinate synthase (EC 4.3.3.7). Genes: dapA (CI088_05690, A0A2W3Z649)
  L-aspartate 4-semialdehyde + pyruvate = (2S,4S)-4-hydroxy-2,3,4,5-tetrahydrodipicolinate + H2O + H(+) [RHEA:34171]
Step 4 of 4: 4-hydroxy-tetrahydrodipicolinate reductase (EC 1.17.1.8). Genes: dapB (CI088_08620, A0A2W3ZH41)
  (S)-2,3,4,5-tetrahydrodipicolinate + NAD(+) + H2O = (2S,4S)-4-hydroxy-2,3,4,5-tetrahydrodipicolinate + NADH + H(+) [RHEA:35323]
  (S)-2,3,4,5-tetrahydrodipicolinate + NADP(+) + H2O = (2S,4S)-4-hydroxy-2,3,4,5-tetrahydrodipicolinate + NADPH + H(+) [RHEA:35331]

Sub-pathway: LL-2,6-diaminopimelate from (S)-tetrahydrodipicolinate (acetylase route)
Step 1 of 3: tetrahydrodipicolinate N-acetyltransferase (EC 2.3.1.89). Genes: dapD (CI088_14380, A0A2W3Z2I7)
  (S)-2,3,4,5-tetrahydrodipicolinate + acetyl-CoA + H2O = L-2-acetamido-6-oxoheptanedioate + CoA [RHEA:13085]
Step 3 of 3: N-acetyldiaminopimelate deacetylase (EC 3.5.1.47). Genes: CI088_14360 (A0A2W3ZNX3)
  N-acetyl-(2S,6S)-2,6-diaminopimelate + H2O = (2S,6S)-2,6-diaminopimelate + acetate [RHEA:20405]

Sub-pathway: LL-2,6-diaminopimelate from (S)-tetrahydrodipicolinate (succinylase route)
Step 3 of 3: succinyl-diaminopimelate desuccinylase (EC 3.5.1.18). Genes: CI088_13095 (A0A2W3Z239)
  N-succinyl-(2S,6S)-2,6-diaminopimelate + H2O = (2S,6S)-2,6-diaminopimelate + succinate [RHEA:22608]

Sub-pathway: DL-2,6-diaminopimelate from LL-2,6-diaminopimelate
Step 1 of 1: diaminopimelate epimerase (EC 5.1.1.7). Genes: dapF (CI088_01210, A0A2W3ZMV1)
  (2S,6S)-2,6-diaminopimelate = meso-2,6-diaminopimelate [RHEA:15393]

Sub-pathway: L-lysine from DL-2,6-diaminopimelate
Step 1 of 1: diaminopimelate decarboxylase (EC 4.1.1.20). Genes: lysA (CI088_08240, A0A2W3Z1A3)
  meso-2,6-diaminopimelate + H(+) = L-lysine + CO2 [RHEA:15101]

Pathway: L-lysine biosynthesis via DAP pathway (amino-acid biosynthesis) in Enterococcus plantarum.
